Serine biosynthesis in Nanchangia anserum C64

Genome GCF_015240065.1 (Actinomycetota); 2 of 4 orthologous groups present.

- SerB, Phosphoserine phosphatase (COG0560; EC 3.1.3.3): H8R18_RS07340 (WP_194189219.1, 256 aa)
  (1) O-phospho-L-serine + H2O = L-serine + phosphate. (2) O-phospho-D-serine + H2O = D-serine + phosphate
- GlyA, Glycine/serine hydroxymethyltransferase (COG0112; EC 2.1.2.1): H8R18_RS01550 (WP_276529565.1, 432 aa)
  (6R)-5,10-methylene-5,6,7,8-tetrahydrofolate + glycine + H2O = (6S)-5,6,7,8-tetrahydrofolate + L-serine
Not found in this genome: SerA (COG0111), SerC (COG1932)
